Protein biosynthesis > translation elongation
Setaria viridis, MapMan bin assignment (PLAZA 5.0)

Identifier: 17.5
Parent bin: Protein biosynthesis
Child terms with annotated genes: Protein biosynthesis > translation elongation > eEF1 aminoacyl-tRNA binding factor activity (16); Protein biosynthesis > translation elongation > eEF2 mRNA-translocation factor activity (12); Protein biosynthesis > translation elongation > eEF5 poly-P/G elongation factor activity (6)

Protein biosynthesis > translation elongation > eEF1 aminoacyl-tRNA binding factor activity (16):
LOC117837808, LOC117837809, LOC117842227, LOC117842510, LOC117842827, LOC117847179, LOC117847180, LOC117849606, LOC117849607, LOC117850313, LOC117850314, LOC117852121, LOC117852377, LOC117853017, LOC117859546, Sevir.9G375400

Protein biosynthesis > translation elongation > eEF2 mRNA-translocation factor activity (12):
LOC117837863, LOC117862015, LOC117840270, Sevir.6G121700, LOC117863499, LOC140221429, LOC117841490, Sevir.1G144800, LOC117844275, LOC117859091, LOC117854771, LOC117841546

Protein biosynthesis > translation elongation > eEF5 poly-P/G elongation factor activity (6):
- LOC117837645 (eukaryotic translation initiation factor 5A-1/2)
- LOC117841608 (deoxyhypusine hydroxylase-B)
- LOC117840761 (deoxyhypusine synthase)
- Sevir.3G371901
- LOC117845039 (eukaryotic translation initiation factor 5A)
- LOC117844876 (eukaryotic translation initiation factor 5A)
